Gluconeogenesis in Lentilactobacillus otakiensis DSM 19908 = JCM 15040

Class: Carbohydrate biosynthesis. Proteins placed by automatic annotation (unreviewed entries).

Member: glucose-6-phosphate isomerase (EC 5.3.1.9). Genes: pgi (LOT_1858, S4PQK9)
  alpha-D-glucose 6-phosphate = beta-D-fructose 6-phosphate [RHEA:11816]
Member: triose-phosphate isomerase (EC 5.3.1.1). Genes: tpiA (LOT_0115, S4NEH5)
  D-glyceraldehyde 3-phosphate = dihydroxyacetone phosphate [RHEA:18585]
